Adenosylcobalamin biosynthesis in Psychroflexus aurantiacus

Class: Cofactor biosynthesis. Proteins placed by automatic annotation (unreviewed entries).

Sub-pathway: adenosylcobalamin from cob(II)yrinate a,c-diamide
Step 2 of 7: corrinoid adenosyltransferase (EC 2.5.1.17). Genes: G3567_00975 (A0A6B3R136)
  2 cob(II)yrinate a,c diamide + reduced [electron-transfer flavoprotein] + 2 ATP = 2 adenosylcob(III)yrinate a,c-diamide + 2 triphosphate + oxidized [electron-transfer flavoprotein] + 3 H(+) [RHEA:11528]
  2 cob(II)alamin + reduced [electron-transfer flavoprotein] + 2 ATP = 2 adenosylcob(III)alamin + 2 triphosphate + oxidized [electron-transfer flavoprotein] + 3 H(+) [RHEA:28671]
